Menaquinone biosynthesis in Haladaptatus litoreus

Class: Quinol/quinone metabolism. Proteins placed by automatic annotation (unreviewed entries).

Sub-pathway: menaquinol from 1,4-dihydroxy-2-naphthoate
Step 1 of 2: 1,4-dihydroxy-2-naphthoate polyprenyltransferase (EC 2.5.1.74). Genes: menA (SAMN05421858_0783, A0A1N6WLW2)
  an all-trans-polyprenyl diphosphate + 1,4-dihydroxy-2-naphthoate + H(+) = a 2-demethylmenaquinol + CO2 + diphosphate [RHEA:26478]

Not placed at a step:
Member: o-succinylbenzoate synthase (EC 4.2.1.113). Genes: menC (SAMN05421858_0782, A0A1N6WLT3)
  (1R,6R)-6-hydroxy-2-succinyl-cyclohexa-2,4-diene-1-carboxylate = 2-succinylbenzoate + H2O [RHEA:10196]
Member: 2-succinyl-5-enolpyruvyl-6-hydroxy-3-cyclohexene-1-carboxylic-acid synthase (EC 2.2.1.9). Genes: menD (SAMN05421858_1010, A0A1N6X6M0)
  isochorismate + 2-oxoglutarate + H(+) = 5-enolpyruvoyl-6-hydroxy-2-succinyl-cyclohex-3-ene-1-carboxylate + CO2 [RHEA:25593]
Member: 1,4-dihydroxy-2-naphthoyl-CoA synthase (EC 4.1.3.36). Genes: menB (SAMN05421858_0785, A0A1N6WM02)
  2-succinylbenzoyl-CoA + H(+) = 1,4-dihydroxy-2-naphthoyl-CoA + H2O [RHEA:26562]
